Pathway: Fatty acid degradation - Microbacterium oxydans
KEGG pathway moy00071
Organism: Microbacterium oxydans (Prokaryotes > Bacteria > Actinomycetota > Microbacterium)
Projected from a reference pathway through KEGG orthologs, so not all of it need apply to this organism.
Class: Metabolism > Lipid metabolism

beta-Oxidation (module M00087, partly present)
(1) Palmitoyl-CoA => trans-Hexadec-2-enoyl-CoA. Palmitoyl-CoA + FAD <=> trans-Hexadec-2-enoyl-CoA + FADH2 (R01279, EC 1.3.3.6, 1.3.8.7). Catalysed by acyl-CoA oxidase: fadE (CVS54_00613); acyl-CoA dehydrogenase: mmgC_1 (CVS54_00585).
(2) trans-Hexadec-2-enoyl-CoA <=> (S)-3-Hydroxyhexadecanoyl-CoA. (S)-3-Hydroxyhexadecanoyl-CoA <=> trans-Hexadec-2-enoyl-CoA + H2O (R04738, EC 4.2.1.17). Catalysed by enoyl-CoA hydratase: echA8 (CVS54_03305).
(3) (S)-3-Hydroxyhexadecanoyl-CoA <=> 3-Oxopalmitoyl-CoA. Reaction R04737. No gene is listed for this step.
(4) 3-Oxopalmitoyl-CoA <=> Tetradecanoyl-CoA + Acetyl-CoA. Tetradecanoyl-CoA + Acetyl-CoA <=> CoA + 3-Oxopalmitoyl-CoA (R03991, EC 2.3.1.16). Catalysed by acetyl-CoA acyltransferase: fadA (CVS54_01793), fadA5 (CVS54_03297).
(5) Tetradecanoyl-CoA => trans-Tetradec-2-enoyl-CoA. Tetradecanoyl-CoA + FAD <=> trans-Tetradec-2-enoyl-CoA + FADH2 (R03990, EC 1.3.3.6, 1.3.8.7). Catalysed by acyl-CoA oxidase: fadE; acyl-CoA dehydrogenase: mmgC_1.
(6) trans-Tetradec-2-enoyl-CoA <=> (S)-3-Hydroxytetradecanoyl-CoA. (S)-3-Hydroxytetradecanoyl-CoA <=> trans-Tetradec-2-enoyl-CoA + H2O (R04740, EC 4.2.1.17). Catalysed by enoyl-CoA hydratase: echA8.
(7) (S)-3-Hydroxytetradecanoyl-CoA <=> 3-Oxotetradecanoyl-CoA. Reaction R04739. No gene is listed for this step.
(8) 3-Oxotetradecanoyl-CoA <=> Lauroyl-CoA + Acetyl-CoA. Lauroyl-CoA + Acetyl-CoA <=> CoA + 3-Oxotetradecanoyl-CoA (R03858, EC 2.3.1.16). Catalysed by acetyl-CoA acyltransferase: fadA, fadA5.
(9) Lauroyl-CoA => 2-trans-Dodecenoyl-CoA. Lauroyl-CoA + FAD <=> 2-trans-Dodecenoyl-CoA + FADH2 (R03857, EC 1.3.3.6, 1.3.8.7). Catalysed by acyl-CoA oxidase: fadE; acyl-CoA dehydrogenase: mmgC_1.
(10) 2-trans-Dodecenoyl-CoA <=> (S)-3-Hydroxydodecanoyl-CoA. (S)-3-Hydroxydodecanoyl-CoA <=> 2-trans-Dodecenoyl-CoA + H2O (R04170, EC 4.2.1.17). Catalysed by enoyl-CoA hydratase: echA8.
(11) (S)-3-Hydroxydodecanoyl-CoA <=> 3-Oxododecanoyl-CoA. Reaction R04741. No gene is listed for this step.
(12) 3-Oxododecanoyl-CoA <=> Decanoyl-CoA + Acetyl-CoA. Decanoyl-CoA + Acetyl-CoA <=> CoA + 3-Oxododecanoyl-CoA (R04742, EC 2.3.1.16). Catalysed by acetyl-CoA acyltransferase: fadA, fadA5.
(13) Decanoyl-CoA => trans-Dec-2-enoyl-CoA. Decanoyl-CoA + FAD <=> trans-Dec-2-enoyl-CoA + FADH2 (R04754, EC 1.3.3.6, 1.3.8.7). Catalysed by acyl-CoA oxidase: fadE; acyl-CoA dehydrogenase: mmgC_1.
(14) trans-Dec-2-enoyl-CoA <=> (S)-Hydroxydecanoyl-CoA. (S)-Hydroxydecanoyl-CoA <=> trans-Dec-2-enoyl-CoA + H2O (R04744, EC 4.2.1.17). Catalysed by enoyl-CoA hydratase: echA8.
(15) (S)-Hydroxydecanoyl-CoA <=> 3-Oxodecanoyl-CoA. Reaction R04743. No gene is listed for this step.
(16) 3-Oxodecanoyl-CoA <=> Octanoyl-CoA + Acetyl-CoA. Octanoyl-CoA + Acetyl-CoA <=> CoA + 3-Oxodecanoyl-CoA (R03778, EC 2.3.1.16). Catalysed by acetyl-CoA acyltransferase: fadA, fadA5.
(17) Octanoyl-CoA => trans-Oct-2-enoyl-CoA. Octanoyl-CoA + FAD <=> trans-Oct-2-enoyl-CoA + FADH2 (R03777, EC 1.3.3.6, 1.3.8.7). Catalysed by acyl-CoA oxidase: fadE; acyl-CoA dehydrogenase: mmgC_1.
(18) trans-Oct-2-enoyl-CoA <=> (S)-3-Hydroxyoctanoyl-CoA. (S)-3-Hydroxyoctanoyl-CoA <=> trans-Oct-2-enoyl-CoA + H2O (R04746, EC 4.2.1.17). Catalysed by enoyl-CoA hydratase: echA8.
(19) (S)-3-Hydroxyoctanoyl-CoA <=> 3-Oxooctanoyl-CoA. Reaction R04745. No gene is listed for this step.
(20) 3-Oxooctanoyl-CoA <=> Hexanoyl-CoA + Acetyl-CoA. Hexanoyl-CoA + Acetyl-CoA <=> CoA + 3-Oxooctanoyl-CoA (R04747, EC 2.3.1.16). Catalysed by acetyl-CoA acyltransferase: fadA, fadA5.
(21) Hexanoyl-CoA => trans-Hex-2-enoyl-CoA. Hexanoyl-CoA + FAD <=> trans-Hex-2-enoyl-CoA + FADH2 (R04751, EC 1.3.3.6, 1.3.8.7). Catalysed by acyl-CoA oxidase: fadE; acyl-CoA dehydrogenase: mmgC_1.
(22) trans-Hex-2-enoyl-CoA <=> (S)-Hydroxyhexanoyl-CoA. (S)-Hydroxyhexanoyl-CoA <=> trans-Hex-2-enoyl-CoA + H2O (R04749, EC 4.2.1.17). Catalysed by enoyl-CoA hydratase: echA8.
(23) (S)-Hydroxyhexanoyl-CoA <=> 3-Oxohexanoyl-CoA. Reaction R04748. No gene is listed for this step.
(24) 3-Oxohexanoyl-CoA <=> Butanoyl-CoA + Acetyl-CoA. Acetyl-CoA + Butanoyl-CoA <=> CoA + 3-Oxohexanoyl-CoA (R01177, EC 2.3.1.16, 2.3.1.9). Catalysed by acetyl-CoA C-acetyltransferase: CVS54_02106, fadA5; acetyl-CoA acyltransferase: fadA, fadA5.
(25) Butanoyl-CoA => Crotonoyl-CoA. Butanoyl-CoA + FAD <=> FADH2 + Crotonoyl-CoA (R01175, EC 1.3.3.6, 1.3.8.7). Catalysed by acyl-CoA oxidase: fadE; acyl-CoA dehydrogenase: mmgC_1.
(26) Crotonoyl-CoA <=> (S)-3-Hydroxybutanoyl-CoA. (S)-3-Hydroxybutanoyl-CoA <=> Crotonoyl-CoA + H2O (R03026, EC 4.2.1.17). Catalysed by enoyl-CoA hydratase: echA8.
(27) (S)-3-Hydroxybutanoyl-CoA <=> Acetoacetyl-CoA. Reaction R01975. No gene is listed for this step.
(28) Acetoacetyl-CoA <=> Acetyl-CoA. 2 Acetyl-CoA <=> CoA + Acetoacetyl-CoA (R00238, EC 2.3.1.16, 2.3.1.9). Catalysed by acetyl-CoA C-acetyltransferase: CVS54_02106, fadA5; acetyl-CoA acyltransferase: fadA, fadA5.

Further reactions
* Hexadecanoic acid <=> Palmitoyl-CoA. ATP + Hexadecanoic acid + CoA <=> AMP + Palmitoyl-CoA + Diphosphate (R01280, EC 6.2.1.3). Catalysed by long-chain-fatty-acid---CoA ligase: fadD_1 (CVS54_00983), CVS54_01471, fadD_2 (CVS54_01981), CVS54_03524.
* Glutaryl-CoA => Crotonoyl-CoA. Glutaryl-CoA + FAD <=> FADH2 + Crotonoyl-CoA + CO2 (R02487, EC 1.3.8.6). Catalysed by glutaryl-CoA dehydrogenase: mmgC_2 (CVS54_01066).
* Aldehyde <=> Fatty acid. Aldehyde + NAD+ + H2O <=> Fatty acid + NADH + H+ (R00631, EC 1.2.1.3). Catalysed by aldehyde dehydrogenase (NAD+): aldA (CVS54_01565).

Modules complete in this genome
* beta-Oxidation, acyl-CoA synthesis (M00086)
